Pathway: Porphyrin metabolism - Steroidobacter denitrificans
KEGG pathway sdf00860
Organism: Steroidobacter denitrificans (Prokaryotes > Bacteria > other Gammaproteobacteria > Steroidobacter)
Derived from the reference map by orthology, which does not show that the pathway is active here.
Class: Metabolism > Metabolism of cofactors and vitamins

[Heme biosynthesis, plants and bacteria, glutamate => heme (module M00121, complete in this genome)]
1. L-Glutamate => L-Glutamyl-tRNA(Glu). tRNA(Glu) + L-Glutamate + ATP <=> L-Glutamyl-tRNA(Glu) + Diphosphate + AMP (R05578, EC 6.1.1.17). Catalysed by glutamyl-tRNA synthetase: ACG33_04880, ACG33_10325.
2. L-Glutamyl-tRNA(Glu) => (S)-4-Amino-5-oxopentanoate. L-Glutamyl-tRNA(Glu) + NADPH + H+ <=> (S)-4-Amino-5-oxopentanoate + tRNA(Glu) + NADP+ (R04109, EC 1.2.1.70). Catalysed by glutamyl-tRNA reductase: ACG33_02520.
3. (S)-4-Amino-5-oxopentanoate => 5-Aminolevulinate. 5-Aminolevulinate <=> (S)-4-Amino-5-oxopentanoate (R02272, EC 5.4.3.8). Catalysed by glutamate-1-semialdehyde 2,1-aminomutase: ACG33_03085, ACG33_10060.
4. 5-Aminolevulinate => Porphobilinogen. 2 5-Aminolevulinate <=> Porphobilinogen + 2 H2O (R00036, EC 4.2.1.24). Catalysed by porphobilinogen synthase: ACG33_00515.
5. Porphobilinogen => Hydroxymethylbilane. 4 Porphobilinogen + H2O <=> Hydroxymethylbilane + 4 Ammonia (R00084, EC 2.5.1.61). Catalysed by hydroxymethylbilane synthase: ACG33_14765.
6. Hydroxymethylbilane => Uroporphyrinogen III. Hydroxymethylbilane <=> Uroporphyrinogen III + H2O (R03165, EC 4.2.1.75). Catalysed by uroporphyrinogen-III synthase: ACG33_14770.
7. Uroporphyrinogen III => Coproporphyrinogen III. Uroporphyrinogen III <=> Coproporphyrinogen III + 4 CO2 (R03197, EC 4.1.1.37). Catalysed by uroporphyrinogen decarboxylase: hemE (ACG33_14435).
8. Coproporphyrinogen III => Protoporphyrinogen IX. Coproporphyrinogen III + Oxygen <=> Protoporphyrinogen IX + 2 CO2 + 2 H2O (R03220, EC 1.3.3.3). Catalysed by coproporphyrinogen III oxidase: ACG33_00525. Alternatively: Coproporphyrinogen III + 2 S-Adenosyl-L-methionine <=> Protoporphyrinogen IX + 2 CO2 + 2 L-Methionine + 2 5'-Deoxyadenosine (R06895, EC 1.3.98.3). Catalysed by oxygen-independent coproporphyrinogen III oxidase: ACG33_11065.
9. Protoporphyrinogen IX => Protoporphyrin. Protoporphyrinogen IX + 3 Acceptor <=> Protoporphyrin + 3 Reduced acceptor (R12605, EC 1.3.99.-). Catalysed by protoporphyrinogen IX oxidase: ACG33_03260.
10. Protoporphyrin => Heme. Protoporphyrin + Fe2+ <=> Heme + 2 H+ (R00310, EC 4.98.1.1). Catalysed by protoporphyrin/coproporphyrin ferrochelatase: hemH (ACG33_00665).

[Siroheme biosynthesis, glutamyl-tRNA => siroheme (module M00846, complete in this genome)]
1. L-Glutamyl-tRNA(Glu) => (S)-4-Amino-5-oxopentanoate. Reaction R04109 (ACG33_02520), as in step 2 of module M00121.
2. (S)-4-Amino-5-oxopentanoate => 5-Aminolevulinate. Reaction R02272 (ACG33_03085, ACG33_10060), as in step 3 of module M00121.
3. 5-Aminolevulinate => Porphobilinogen. Reaction R00036 (ACG33_00515), as in step 4 of module M00121.
4. Porphobilinogen => Hydroxymethylbilane. Reaction R00084 (ACG33_14765), as in step 5 of module M00121.
5. Hydroxymethylbilane => Uroporphyrinogen III. Reaction R03165 (ACG33_14770), as in step 6 of module M00121.
6. Uroporphyrinogen III => Precorrin 2. 2 S-Adenosyl-L-methionine + Uroporphyrinogen III <=> 2 S-Adenosyl-L-homocysteine + Precorrin 2 (R03194, EC 2.1.1.107). Catalysed by uroporphyrin-III C-methyltransferase / precorrin-2 dehydrogenase / sirohydrochlorin ferrochelatase: ACG33_09155; uroporphyrin-III C-methyltransferase: ACG33_14775.
7. Precorrin 2 => Sirohydrochlorin. Precorrin 2 + NAD+ <=> Sirohydrochlorin + NADH + H+ (R03947, EC 1.3.1.76). Catalysed by uroporphyrin-III C-methyltransferase / precorrin-2 dehydrogenase / sirohydrochlorin ferrochelatase: ACG33_09155.
8. Sirohydrochlorin => Siroheme. Siroheme + 2 H+ <=> Fe2+ + Sirohydrochlorin (R02864, EC 4.99.1.4). Catalysed by uroporphyrin-III C-methyltransferase / precorrin-2 dehydrogenase / sirohydrochlorin ferrochelatase: ACG33_09155.

[Cobalamin biosynthesis, cobyrinate a,c-diamide => cobalamin (module M00122, partly present)]
1. Cob(II)yrinate a,c diamide => Adenosyl cobyrinate a,c diamide. 2 ATP + 2 Cob(II)yrinate a,c diamide + [Reduced NADPH---hemoprotein reductase] <=> 2 Triphosphate + 2 Adenosyl cobyrinate a,c diamide + [Oxidized NADPH---hemoprotein reductase] (R12184, EC 2.5.1.17). Catalysed by cob(I)alamin adenosyltransferase: ACG33_01615.
2. Adenosyl cobyrinate a,c diamide => Adenosyl cobyrinate hexaamide. Adenosyl cobyrinate a,c diamide + 4 L-Glutamine + 4 ATP + 4 H2O <=> Adenosyl cobyrinate hexaamide + 4 L-Glutamate + 4 Orthophosphate + 4 ADP (R05225, EC 6.3.5.10). Catalysed by adenosylcobyric acid synthase: ACG33_15150.
3. Adenosyl cobyrinate hexaamide => Adenosyl cobinamide. ATP + Adenosyl cobyrinate hexaamide + (R)-1-Aminopropan-2-ol <=> ADP + Orthophosphate + Adenosyl cobinamide (R07302, EC 6.3.1.10). Catalysed by cobalamin biosynthesis protein CobC: ACG33_15175; adenosylcobinamide-phosphate synthase: ACG33_15155.
4. Adenosyl cobinamide => Adenosyl cobinamide phosphate. Adenosyl cobinamide + ATP <=> Adenosyl cobinamide phosphate + ADP (R05221, EC 2.7.1.156). Catalysed by adenosylcobinamide kinase / adenosylcobinamide-phosphate guanylyltransferase: ACG33_15185. Alternatively: Adenosyl cobinamide + GTP <=> Adenosyl cobinamide phosphate + GDP (R06558, EC 2.7.1.156). Catalysed by adenosylcobinamide kinase / adenosylcobinamide-phosphate guanylyltransferase: ACG33_15185.
Alternative to steps 3-4: Adenosyl cobyrinate hexaamide => Adenosyl cobinamide phosphate. Adenosyl cobyrinate hexaamide + D-1-Aminopropan-2-ol O-phosphate + ATP <=> Adenosyl cobinamide phosphate + ADP + Orthophosphate (R06529, EC 6.3.1.10). Catalysed by cobalamin biosynthesis protein CobC: ACG33_15175; adenosylcobinamide-phosphate synthase: ACG33_15155.
5. Adenosyl cobinamide phosphate => Adenosine-GDP-cobinamide. Adenosyl cobinamide phosphate + GTP <=> Adenosine-GDP-cobinamide + Diphosphate (R05222, EC 2.7.7.62). Catalysed by adenosylcobinamide kinase / adenosylcobinamide-phosphate guanylyltransferase: ACG33_15185.
6. New starting compound: Dimethylbenzimidazole => N1-(5-Phospho-alpha-D-ribosyl)-5,6-dimethylbenzimidazole. Nicotinate D-ribonucleotide + Dimethylbenzimidazole <=> Nicotinate + N1-(5-Phospho-alpha-D-ribosyl)-5,6-dimethylbenzimidazole + H+ (R04148, EC 2.4.2.21). Catalysed by nicotinate-nucleotide--dimethylbenzimidazole phosphoribosyltransferase: ACG33_15145.
7. N1-(5-Phospho-alpha-D-ribosyl)-5,6-dimethylbenzimidazole => alpha-Ribazole. Reaction R04594. No gene is listed for this step.
8. Adenosine-GDP-cobinamide + alpha-Ribazole => Cobamide coenzyme. Cobamide coenzyme + GMP <=> Adenosine-GDP-cobinamide + alpha-Ribazole (R05223, EC 2.7.8.26). Catalysed by adenosylcobinamide-GDP ribazoletransferase: ACG33_15140.

[Further reactions]
Coproporphyrin III => Fe-coproporphyrin III. Fe-coproporphyrin III + 2 H+ <=> Coproporphyrin III + Fe2+ (R11329, EC 4.99.1.9). Catalysed by protoporphyrin/coproporphyrin ferrochelatase: hemH.
Siroheme => 12,18-Didecarboxysiroheme. Siroheme <=> 12,18-Didecarboxysiroheme + 2 CO2 (R12000, EC 4.1.1.111). Catalysed by siroheme decarboxylase: ACG33_09130, ACG33_09135, ACG33_09140.
Cob(I)yrinate a,c diamide => Adenosyl cobyrinate a,c diamide. Cob(I)yrinate a,c diamide + ATP <=> Adenosyl cobyrinate a,c diamide + Triphosphate (R05220, EC 2.5.1.17). Catalysed by cob(I)alamin adenosyltransferase: ACG33_01615.
Uroporphyrinogen I => Coproporphyrinogen I. Uroporphyrinogen I <=> Coproporphyrinogen I + 4 CO2 (R04972, EC 4.1.1.37). Catalysed by uroporphyrinogen decarboxylase: hemE.
Fe2+ => Fe3+. Oxygen + 4 Fe2+ + 4 H+ <=> 4 Fe3+ + 2 H2O (R00078, EC 1.16.3.1). Catalysed by bacterioferritin: ACG33_10230.
Heme => Heme O. Heme + H2O + trans,trans-Farnesyl diphosphate <=> Heme O + Diphosphate (R07411, EC 2.5.1.141). Catalysed by heme o synthase: ACG33_11650.
Heme O => Heme A. Heme O + H2O + 2 Acceptor <=> Heme A + 2 Reduced acceptor (R07412, EC 1.17.99.9). Catalysed by heme a synthase: ACG33_15355.
Dihydro-heme d1 => Heme d1. Dihydro-heme d1 + Acceptor <=> Heme d1 + Reduced acceptor (R12698). Catalysed by dihydro-heme d1 dehydrogenase: ACG33_09150.
Cob(I)alamin => Cobamide coenzyme. ATP + Cob(I)alamin <=> Triphosphate + Cobamide coenzyme (R01492, EC 2.5.1.17). Catalysed by cob(I)alamin adenosyltransferase: ACG33_01615.
Cobinamide => Adenosyl cobinamide. ATP + Cobinamide <=> Triphosphate + Adenosyl cobinamide (R07268, EC 2.5.1.17). Catalysed by cob(I)alamin adenosyltransferase: ACG33_01615.

[Modules complete in this genome]
Heme biosynthesis, plants and bacteria, glutamate => heme (M00121)
Siroheme biosynthesis, glutamyl-tRNA => siroheme (M00846)
